External stimuli response > toxic compounds > arsenic > arsenate reductase (HAC)
Lotus japonicus, MapMan bin assignment (PLAZA 5.0)

Identifier: 26.7.2.2
Parent bin: External stimuli response > toxic compounds > arsenic

Genes assigned to this bin (5):
Lj4g0016005 Lj6g0007343 Lj4g0020054 Lj2g0011509 Lj2g0010022
